A KEGG organism pathway
Organism: Chimaeribacter arupi (Prokaryotes > Bacteria > Enterobacteria > Chimaeribacter)
Genes are placed on KEGG's reference pathway by orthology. The organism may not use every step.

## Genes
  wecA (P0E69_19065): UDP-N-acetylglucosamine--undecaprenyl-phosphate N-acetylglucosaminephosphotransferase [K02851; EC 2.7.8.33, 2.7.8.35]

Name of this pathway: O-Antigen repeat unit biosynthesis - Chimaeribacter arupi
KEGG pathway caru00542
Class: Metabolism > Glycan biosynthesis and metabolism

O-antigen is a repetitive glycan polymer synthesized as the most variable part in the lipopolysaccharide (LPS) biosynthesis (map00541). Structural diversity of O-antigen repeat units results from genetic diversity as summarized here for completely sequenced Escherichia coli genomes, many of which are for pathogenic strains.
